# Cell wall organisation > cell wall proteins > hydroxyproline-rich glycoprotein activities > extensin activities > extensin glycosylation > serine alpha-1,3-galactosyltransferase (SGT1)

Organism: Cucumis sativus
Source: MapMan bin assignment (MapMan store resource 536)

Genes assigned to this bin (1):
- csav3_3g027570

Identifier: 21.4.1.3.3.1
Parent bin: Cell wall organisation > cell wall proteins > hydroxyproline-rich glycoprotein activities > extensin activities > extensin glycosylation
